Organism: Methylorubrum salsuginis. Proteins placed by automatic annotation (unreviewed entries).

Sub-pathway: CMP-3-deoxy-D-manno-octulosonate from 3-deoxy-D-manno-octulosonate and CTP
Step 1 of 1: 3-deoxy-manno-octulosonate cytidylyltransferase (EC 2.7.7.38). Genes: kdsB (SAMN04488125_13813, A0A1I4MGF9)
  3-deoxy-alpha-D-manno-oct-2-ulosonate + CTP = CMP-3-deoxy-beta-D-manno-octulosonate + diphosphate [RHEA:23448]

Pathway: CMP-3-deoxy-D-manno-octulosonate biosynthesis (nucleotide-sugar biosynthesis) in Methylorubrum salsuginis.
